# Propanoate metabolism - Methylobacterium terrae
KEGG pathway mtea00640
Organism: Methylobacterium terrae (Prokaryotes > Bacteria > Alphaproteobacteria > Methylobacterium)
Projected from a reference pathway through KEGG orthologs, so not all of it need apply to this organism.
Class: Metabolism > Carbohydrate metabolism

Propanoyl-CoA metabolism, propanoyl-CoA => succinyl-CoA (module M00741, complete in this genome)
1. Propanoyl-CoA => (S)-Methylmalonyl-CoA. ATP + Propanoyl-CoA + HCO3- <=> ADP + Orthophosphate + (S)-Methylmalonyl-CoA (R01859, EC 6.4.1.3). Catalysed by propionyl-CoA carboxylase alpha subunit: DK419_23495; propionyl-CoA carboxylase beta subunit: DK419_04165.
2. (S)-Methylmalonyl-CoA <=> (R)-Methylmalonyl-CoA. (R)-Methylmalonyl-CoA <=> (S)-Methylmalonyl-CoA (R02765, EC 5.1.99.1). Catalysed by methylmalonyl-CoA/ethylmalonyl-CoA epimerase: mce (DK419_13635).
3. (R)-Methylmalonyl-CoA <=> Succinyl-CoA (R00833, EC 5.4.99.2). Catalysed by methylmalonyl-CoA mutase: DK419_18455, DK419_23135.

Further reactions
* Propanoyl-CoA <=> Propenoyl-CoA. Electron-transferring flavoprotein + Propanoyl-CoA <=> Reduced electron-transferring flavoprotein + Propenoyl-CoA (R04432, EC 1.3.8.1). Catalysed by butyryl-CoA dehydrogenase: DK419_06060.
* Propenoyl-CoA <=> 3-Hydroxypropionyl-CoA. 3-Hydroxypropionyl-CoA <=> Propenoyl-CoA + H2O (R03045, EC 4.2.1.17). Catalysed by enoyl-CoA hydratase: DK419_00265.
* 3-Oxopropanoate => Acetyl-CoA. 3-Oxopropanoate + CoA + NAD+ <=> Acetyl-CoA + CO2 + NADH + H+ (R00705, EC 1.2.1.18, 1.2.1.27). Catalysed by malonate-semialdehyde dehydrogenase (acetylating) / methylmalonate-semialdehyde dehydrogenase: mmsA (DK419_01680), mmsA (DK419_04240).
* 3-Oxopropanoate => Acetyl-CoA. 3-Oxopropanoate + CoA + NADP+ <=> Acetyl-CoA + CO2 + NADPH + H+ (R00706, EC 1.2.1.18). Catalysed by malonate-semialdehyde dehydrogenase (acetylating) / methylmalonate-semialdehyde dehydrogenase: mmsA.
* (Z)-But-2-ene-1,2,3-tricarboxylate <=> (2S,3R)-3-Hydroxybutane-1,2,3-tricarboxylate. (2S,3R)-3-Hydroxybutane-1,2,3-tricarboxylate <=> (Z)-But-2-ene-1,2,3-tricarboxylate + H2O (R04425, EC 4.2.1.99). Catalysed by aconitate hydratase A / 2-methylisocitrate dehydratase: acnA (DK419_17620).
* Propanoyl-CoA <=> Propionyladenylate. Propionyladenylate + CoA <=> AMP + Propanoyl-CoA (R00926, EC 6.2.1.1, 6.2.1.17). Catalysed by acetyl-CoA synthetase: DK419_02830, acs (DK419_07690), DK419_15710; propionyl-CoA synthetase: prpE (DK419_18665).
* Propionyladenylate <=> Propanoate. ATP + Propanoate <=> Diphosphate + Propionyladenylate (R01354, EC 6.2.1.1, 6.2.1.17). Catalysed by acetyl-CoA synthetase: DK419_02830, acs, DK419_15710; propionyl-CoA synthetase: prpE.
* Propanoate <=> Propanoyl-CoA. ATP + Propanoate + CoA <=> ADP + Orthophosphate + Propanoyl-CoA (R00920, EC 6.2.1.13). Catalysed by acetate---CoA ligase (ADP-forming): DK419_08985.
* Propanoyl phosphate <=> Propanoyl-CoA. Propanoyl-CoA + Orthophosphate <=> Propanoyl phosphate + CoA (R00921, EC 2.3.1.8). Catalysed by phosphate acetyltransferase: DK419_04795.
* Thiamin diphosphate + 2-Oxobutanoate => 2-(alpha-Hydroxypropyl)thiamine diphosphate. 2-Oxobutanoate + Thiamin diphosphate <=> 2-(alpha-Hydroxypropyl)thiamine diphosphate + CO2 (R10996, EC 1.2.4.4). Catalysed by 2-oxoisovalerate dehydrogenase E1 component subunit alpha: DK419_05130; 2-oxoisovalerate dehydrogenase E1 component subunit beta: DK419_05125.
* 2-(alpha-Hydroxypropyl)thiamine diphosphate + Enzyme N6-(lipoyl)lysine <=> Enzyme N6-(S-propyldihydrolipoyl)lysine + Thiamin diphosphate (R10997, EC 1.2.4.4). Catalysed by 2-oxoisovalerate dehydrogenase E1 component subunit alpha: DK419_05130; 2-oxoisovalerate dehydrogenase E1 component subunit beta: DK419_05125.
* Enzyme N6-(S-propyldihydrolipoyl)lysine => Enzyme N6-(dihydrolipoyl)lysine + Propanoyl-CoA. Propanoyl-CoA + Enzyme N6-(dihydrolipoyl)lysine <=> CoA + Enzyme N6-(S-propyldihydrolipoyl)lysine (R10998, EC 2.3.1.168). Catalysed by 2-oxoisovalerate dehydrogenase E2 component (dihydrolipoyl transacylase): DK419_05120.
* Enzyme N6-(dihydrolipoyl)lysine => Enzyme N6-(lipoyl)lysine. Enzyme N6-(dihydrolipoyl)lysine + NAD+ <=> Enzyme N6-(lipoyl)lysine + NADH + H+ (R07618, EC 1.8.1.4). Catalysed by dihydrolipoyl dehydrogenase: lpdA (DK419_03865), lpdA (DK419_05115), DK419_07880, DK419_08440, lpdA (DK419_25395).
* Propanoate <=> Propanoyl phosphate. ATP + Propanoate <=> ADP + Propanoyl phosphate (R01353, EC 2.7.2.1). Catalysed by acetate kinase: DK419_04790.
* Propenoyl-CoA => Propanoyl-CoA. Propanoyl-CoA + NADP+ <=> Propenoyl-CoA + NADPH + H+ (R00919, EC 1.3.1.-). Catalysed by acrylyl-CoA reductase (NADPH): DK419_13680.
* 3-Oxopropanoate <=> beta-Alanine. L-Alanine + 3-Oxopropanoate <=> Pyruvate + beta-Alanine (R00907, EC 2.6.1.18). Catalysed by beta-alanine--pyruvate transaminase: DK419_19495.
* Acetyl-CoA => Malonyl-CoA. ATP + Acetyl-CoA + HCO3- <=> ADP + Orthophosphate + Malonyl-CoA (R00742, EC 6.4.1.2). Catalysed by acetyl-CoA carboxylase, biotin carboxylase subunit: accC (DK419_18600); acetyl-CoA carboxylase carboxyl transferase subunit alpha: DK419_22810; acetyl-CoA carboxylase carboxyl transferase subunit beta: DK419_27600; acetyl-CoA carboxylase biotin carboxyl carrier protein: accB (DK419_18595).
* Malonyl-CoA => Acetyl-CoA. Malonyl-CoA <=> Acetyl-CoA + CO2 (R00233, EC 4.1.1.9). Catalysed by malonyl-CoA decarboxylase: DK419_07000.
* (S)-Methylmalonate semialdehyde => Propanoyl-CoA. (S)-Methylmalonate semialdehyde + CoA + NAD+ <=> Propanoyl-CoA + CO2 + NADH + H+ (R00935, EC 1.2.1.27). Catalysed by malonate-semialdehyde dehydrogenase (acetylating) / methylmalonate-semialdehyde dehydrogenase: mmsA.
* Succinate <=> Succinyl-CoA. ATP + Succinate + CoA <=> ADP + Orthophosphate + Succinyl-CoA (R00405, EC 6.2.1.5). Catalysed by succinyl-CoA synthetase alpha subunit: DK419_08460; succinyl-CoA synthetase beta subunit: DK419_08465.

Compounds on the reference map, across all species
Acetyl-CoA; Succinate; Thiamin diphosphate; Malonyl-CoA; Succinyl-CoA; beta-Alanine; Propanoyl-CoA; 2-Oxobutanoate; Glycerone phosphate; Propanoate; (S)-Lactate; 3-Oxopropanoate; (S)-Lactaldehyde; Propanal; Acrylic acid; Methylglyoxal; Propane-1,2-diol; (S)-Methylmalonyl-CoA; Propynoate; Lactoyl-CoA; Propenoyl-CoA; 3-Hydroxypropanoate; (R)-Methylmalonyl-CoA; Methylmalonate; 2-Methylcitrate; beta-Alanyl-CoA; Propanoyl phosphate; (Z)-But-2-ene-1,2,3-tricarboxylate; (2S,3R)-3-Hydroxybutane-1,2,3-tricarboxylate; Hydroxyacetone; 3-Hydroxypropionyl-CoA; Propane-1-ol; Propionyladenylate; 2-Hydroxybutanoic acid; 3-Oxopropionyl-CoA; (S)-Methylmalonate semialdehyde; Enzyme N6-(lipoyl)lysine; Enzyme N6-(dihydrolipoyl)lysine; 2-(alpha-Hydroxypropyl)thiamine diphosphate; Enzyme N6-(S-propyldihydrolipoyl)lysine; 2-Methyl-trans-aconitate

Modules complete in this genome
* Propanoyl-CoA metabolism, propanoyl-CoA => succinyl-CoA (M00741)

Related pathways
* Glycolysis / Gluconeogenesis; Citrate cycle (TCA cycle); Glycine, serine and threonine metabolism; Cysteine and methionine metabolism; Valine, leucine and isoleucine degradation; beta-Alanine metabolism; Pyruvate metabolism; C5-Branched dibasic acid metabolism; Pantothenate and CoA biosynthesis
